Ribosome biogenesis in eukaryotes - Coffea arabica (coffee) (part 1 of 3)
KEGG pathway carb03008
Organism: Coffea arabica (coffee) (Eukaryotes > Plants > Eudicots > Madder family)
Derived from the reference map by orthology, which does not show that the pathway is active here.
Only part of this genome's gene assignments is listed here.
Class: Genetic Information Processing > Translation

## Genes
- 140006785: large subunit 28S/25S ribosomal RNA [K01982]
- 140006788: large subunit 28S/25S ribosomal RNA [K01982]
- 140006789: large subunit 28S/25S ribosomal RNA [K01982]
- 140006790: large subunit 28S/25S ribosomal RNA [K01982]
- 140006792: large subunit 28S/25S ribosomal RNA [K01982]
- 140006794: large subunit 28S/25S ribosomal RNA [K01982]
- 140009068: large subunit 28S/25S ribosomal RNA [K01982]
- 140009069: large subunit 28S/25S ribosomal RNA [K01982]
- 140009071: large subunit 28S/25S ribosomal RNA [K01982]
- 140009072: large subunit 28S/25S ribosomal RNA [K01982]
- 140009073: large subunit 28S/25S ribosomal RNA [K01982]
- 140009074: large subunit 28S/25S ribosomal RNA [K01982]
- 140009075: large subunit 28S/25S ribosomal RNA [K01982]
- 140009077: large subunit 28S/25S ribosomal RNA [K01982]
- 140009078: large subunit 28S/25S ribosomal RNA [K01982]
- 140009079: large subunit 28S/25S ribosomal RNA [K01982]
- 140009080: large subunit 28S/25S ribosomal RNA [K01982]
- 140009081: large subunit 28S/25S ribosomal RNA [K01982]
- 140009083: large subunit 28S/25S ribosomal RNA [K01982]
- 140009084: large subunit 28S/25S ribosomal RNA [K01982]
- 140009085: large subunit 28S/25S ribosomal RNA [K01982]
- 140009087: large subunit 28S/25S ribosomal RNA [K01982]
- 140009088: large subunit 28S/25S ribosomal RNA [K01982]
- 140009089: large subunit 28S/25S ribosomal RNA [K01982]
- 140009090: large subunit 28S/25S ribosomal RNA [K01982]
- 140009091: large subunit 28S/25S ribosomal RNA [K01982]
- 140009092: large subunit 28S/25S ribosomal RNA [K01982]
- 140009093: large subunit 28S/25S ribosomal RNA [K01982]
- 140009095: large subunit 28S/25S ribosomal RNA [K01982]
- 140009096: large subunit 28S/25S ribosomal RNA [K01982]
- 140009097: large subunit 28S/25S ribosomal RNA [K01982]
- 140009098: large subunit 28S/25S ribosomal RNA [K01982]
- 140009099: large subunit 28S/25S ribosomal RNA [K01982]
- 140009100: large subunit 28S/25S ribosomal RNA [K01982]
- 140009101: large subunit 28S/25S ribosomal RNA [K01982]
- 140009103: large subunit 28S/25S ribosomal RNA [K01982]
- 140009104: large subunit 28S/25S ribosomal RNA [K01982]
- 140009105: large subunit 28S/25S ribosomal RNA [K01982]
- 140009107: large subunit 28S/25S ribosomal RNA [K01982]
- 140009108: large subunit 28S/25S ribosomal RNA [K01982]
- 140009109: large subunit 28S/25S ribosomal RNA [K01982]
- 140009110: large subunit 28S/25S ribosomal RNA [K01982]
- 140009111: large subunit 28S/25S ribosomal RNA [K01982]
- 140009112: large subunit 28S/25S ribosomal RNA [K01982]
- 140009113: large subunit 28S/25S ribosomal RNA [K01982]
- 140009114: large subunit 28S/25S ribosomal RNA [K01982]
- 140009115: large subunit 28S/25S ribosomal RNA [K01982]
- 140009116: large subunit 28S/25S ribosomal RNA [K01982]
- 140009118: large subunit 28S/25S ribosomal RNA [K01982]
- 140009119: large subunit 28S/25S ribosomal RNA [K01982]
- 140009120: large subunit 28S/25S ribosomal RNA [K01982]
- 140009121: large subunit 28S/25S ribosomal RNA [K01982]
- 140009122: large subunit 28S/25S ribosomal RNA [K01982]
- 140009123: large subunit 28S/25S ribosomal RNA [K01982]
- 140009124: large subunit 28S/25S ribosomal RNA [K01982]
- 140009125: large subunit 28S/25S ribosomal RNA [K01982]
- 140009126: large subunit 28S/25S ribosomal RNA [K01982]
- 140009127: large subunit 28S/25S ribosomal RNA [K01982]
- 140009129: large subunit 28S/25S ribosomal RNA [K01982]
- 140009130: large subunit 28S/25S ribosomal RNA [K01982]
- 140009131: large subunit 28S/25S ribosomal RNA [K01982]
- 140009132: large subunit 28S/25S ribosomal RNA [K01982]
- 140009133: large subunit 28S/25S ribosomal RNA [K01982]
- 140009134: large subunit 28S/25S ribosomal RNA [K01982]
- 140009135: large subunit 28S/25S ribosomal RNA [K01982]
- 140010822: large subunit 28S/25S ribosomal RNA [K01982]
- 140010823: large subunit 28S/25S ribosomal RNA [K01982]
- 140010824: large subunit 28S/25S ribosomal RNA [K01982]
- 140010825: large subunit 28S/25S ribosomal RNA [K01982]
- 140010826: large subunit 28S/25S ribosomal RNA [K01982]
- 140010827: large subunit 28S/25S ribosomal RNA [K01982]
- 140011766: large subunit 28S/25S ribosomal RNA [K01982]
- 140011767: large subunit 28S/25S ribosomal RNA [K01982]
- 140011768: large subunit 28S/25S ribosomal RNA [K01982]
- 140011769: large subunit 28S/25S ribosomal RNA [K01982]
- 140011770: large subunit 28S/25S ribosomal RNA [K01982]
- 140011771: large subunit 28S/25S ribosomal RNA [K01982]
- 140011772: large subunit 28S/25S ribosomal RNA [K01982]
- 140011773: large subunit 28S/25S ribosomal RNA [K01982]
- 140011775: large subunit 28S/25S ribosomal RNA [K01982]
- 140011776: large subunit 28S/25S ribosomal RNA [K01982]
- 140011777: large subunit 28S/25S ribosomal RNA [K01982]
- 140011778: large subunit 28S/25S ribosomal RNA [K01982]
- 140011779: large subunit 28S/25S ribosomal RNA [K01982]
- 140011780: large subunit 28S/25S ribosomal RNA [K01982]
- 140011781: large subunit 28S/25S ribosomal RNA [K01982]
- 140011782: large subunit 28S/25S ribosomal RNA [K01982]
- 140011783: large subunit 28S/25S ribosomal RNA [K01982]
- 140011784: large subunit 28S/25S ribosomal RNA [K01982]
- 140011786: large subunit 28S/25S ribosomal RNA [K01982]
- 140011787: large subunit 28S/25S ribosomal RNA [K01982]
- 140011788: large subunit 28S/25S ribosomal RNA [K01982]
- 140011789: large subunit 28S/25S ribosomal RNA [K01982]
- 140011790: large subunit 28S/25S ribosomal RNA [K01982]
- 140011791: large subunit 28S/25S ribosomal RNA [K01982]
- 140011792: large subunit 28S/25S ribosomal RNA [K01982]
- 140011793: large subunit 28S/25S ribosomal RNA [K01982]
- 140011794: large subunit 28S/25S ribosomal RNA [K01982]
- 140011795: large subunit 28S/25S ribosomal RNA [K01982]
- 140011797: large subunit 28S/25S ribosomal RNA [K01982]
- 140011798: large subunit 28S/25S ribosomal RNA [K01982]
- 140011799: large subunit 28S/25S ribosomal RNA [K01982]
- 140011800: large subunit 28S/25S ribosomal RNA [K01982]
- 140011801: large subunit 28S/25S ribosomal RNA [K01982]
- 140011802: large subunit 28S/25S ribosomal RNA [K01982]
- 140011803: large subunit 28S/25S ribosomal RNA [K01982]
- 140011804: large subunit 28S/25S ribosomal RNA [K01982]
- 140011805: large subunit 28S/25S ribosomal RNA [K01982]
- 140011806: large subunit 28S/25S ribosomal RNA [K01982]
- 140011808: large subunit 28S/25S ribosomal RNA [K01982]
- 140011809: large subunit 28S/25S ribosomal RNA [K01982]
- 140011810: large subunit 28S/25S ribosomal RNA [K01982]
- 140011811: large subunit 28S/25S ribosomal RNA [K01982]
- 140011812: large subunit 28S/25S ribosomal RNA [K01982]
- 140011814: large subunit 28S/25S ribosomal RNA [K01982]
- 140011815: large subunit 28S/25S ribosomal RNA [K01982]
- 140011816: large subunit 28S/25S ribosomal RNA [K01982]
- 140011817: large subunit 28S/25S ribosomal RNA [K01982]
- 140011818: large subunit 28S/25S ribosomal RNA [K01982]
- 140011820: large subunit 28S/25S ribosomal RNA [K01982]
- 140011821: large subunit 28S/25S ribosomal RNA [K01982]
- 140011822: large subunit 28S/25S ribosomal RNA [K01982]
- 140011823: large subunit 28S/25S ribosomal RNA [K01982]
- 140011824: large subunit 28S/25S ribosomal RNA [K01982]
- 140011825: large subunit 28S/25S ribosomal RNA [K01982]
- 140011826: large subunit 28S/25S ribosomal RNA [K01982]
- 140011827: large subunit 28S/25S ribosomal RNA [K01982]
- 140011828: large subunit 28S/25S ribosomal RNA [K01982]
- 140011829: large subunit 28S/25S ribosomal RNA [K01982]
- 140011831: large subunit 28S/25S ribosomal RNA [K01982]
- 140011832: large subunit 28S/25S ribosomal RNA [K01982]
- 140011833: large subunit 28S/25S ribosomal RNA [K01982]
- 140011834: large subunit 28S/25S ribosomal RNA [K01982]
- 140011835: large subunit 28S/25S ribosomal RNA [K01982]
- 140011836: large subunit 28S/25S ribosomal RNA [K01982]
- 140011837: large subunit 28S/25S ribosomal RNA [K01982]
- 140011838: large subunit 28S/25S ribosomal RNA [K01982]
- 140011839: large subunit 28S/25S ribosomal RNA [K01982]
- 140011840: large subunit 28S/25S ribosomal RNA [K01982]
- 140011842: large subunit 28S/25S ribosomal RNA [K01982]
- 140011843: large subunit 28S/25S ribosomal RNA [K01982]
- 140011844: large subunit 28S/25S ribosomal RNA [K01982]
- 140011845: large subunit 28S/25S ribosomal RNA [K01982]
- 140011846: large subunit 28S/25S ribosomal RNA [K01982]
- 140011847: large subunit 28S/25S ribosomal RNA [K01982]
- 140011848: large subunit 28S/25S ribosomal RNA [K01982]
- 140011849: large subunit 28S/25S ribosomal RNA [K01982]
- 140011850: large subunit 28S/25S ribosomal RNA [K01982]
- 140011851: large subunit 28S/25S ribosomal RNA [K01982]
- 140011853: large subunit 28S/25S ribosomal RNA [K01982]
- 140011854: large subunit 28S/25S ribosomal RNA [K01982]
- 140011855: large subunit 28S/25S ribosomal RNA [K01982]
- 140011856: large subunit 28S/25S ribosomal RNA [K01982]
- 140011857: large subunit 28S/25S ribosomal RNA [K01982]
- 140011858: large subunit 28S/25S ribosomal RNA [K01982]
- 140011859: large subunit 28S/25S ribosomal RNA [K01982]
- 140011860: large subunit 28S/25S ribosomal RNA [K01982]
- 140011861: large subunit 28S/25S ribosomal RNA [K01982]
- 140011862: large subunit 28S/25S ribosomal RNA [K01982]
- 140011864: large subunit 28S/25S ribosomal RNA [K01982]
- 140011865: large subunit 28S/25S ribosomal RNA [K01982]
- 140011866: large subunit 28S/25S ribosomal RNA [K01982]
- 140011867: large subunit 28S/25S ribosomal RNA [K01982]
- 140011868: large subunit 28S/25S ribosomal RNA [K01982]
- 140011869: large subunit 28S/25S ribosomal RNA [K01982]
- 140011870: large subunit 28S/25S ribosomal RNA [K01982]
- 140011871: large subunit 28S/25S ribosomal RNA [K01982]
- 140011872: large subunit 28S/25S ribosomal RNA [K01982]
- 140011873: large subunit 28S/25S ribosomal RNA [K01982]
- 140011875: large subunit 28S/25S ribosomal RNA [K01982]
- 140011876: large subunit 28S/25S ribosomal RNA [K01982]
- 140011877: large subunit 28S/25S ribosomal RNA [K01982]
- 140011878: large subunit 28S/25S ribosomal RNA [K01982]
- 140011879: large subunit 28S/25S ribosomal RNA [K01982]
- 140011880: large subunit 28S/25S ribosomal RNA [K01982]
- 140011881: large subunit 28S/25S ribosomal RNA [K01982]
- 140011882: large subunit 28S/25S ribosomal RNA [K01982]
- 140011883: large subunit 28S/25S ribosomal RNA [K01982]
- 140011884: large subunit 28S/25S ribosomal RNA [K01982]
- 140011886: large subunit 28S/25S ribosomal RNA [K01982]
- 140011887: large subunit 28S/25S ribosomal RNA [K01982]
- 140011888: large subunit 28S/25S ribosomal RNA [K01982]
- 140011889: large subunit 28S/25S ribosomal RNA [K01982]
- 140011890: large subunit 28S/25S ribosomal RNA [K01982]
- 140011891: large subunit 28S/25S ribosomal RNA [K01982]
- 140011892: large subunit 28S/25S ribosomal RNA [K01982]
- 140011893: large subunit 28S/25S ribosomal RNA [K01982]
- 140011894: large subunit 28S/25S ribosomal RNA [K01982]
- 140011895: large subunit 28S/25S ribosomal RNA [K01982]
- 140011897: large subunit 28S/25S ribosomal RNA [K01982]
- 140011898: large subunit 28S/25S ribosomal RNA [K01982]
- 140011899: large subunit 28S/25S ribosomal RNA [K01982]
- 140011900: large subunit 28S/25S ribosomal RNA [K01982]
- 140011901: large subunit 28S/25S ribosomal RNA [K01982]
- 140011902: large subunit 28S/25S ribosomal RNA [K01982]
- 140011903: large subunit 28S/25S ribosomal RNA [K01982]
- 140011904: large subunit 28S/25S ribosomal RNA [K01982]
- 140011905: large subunit 28S/25S ribosomal RNA [K01982]
- 140011906: large subunit 28S/25S ribosomal RNA [K01982]
- 140011908: large subunit 28S/25S ribosomal RNA [K01982]
- 140011909: large subunit 28S/25S ribosomal RNA [K01982]
- 140011910: large subunit 28S/25S ribosomal RNA [K01982]
- 140011911: large subunit 28S/25S ribosomal RNA [K01982]
- 140011912: large subunit 28S/25S ribosomal RNA [K01982]
- 140011913: large subunit 28S/25S ribosomal RNA [K01982]
- 140011914: large subunit 28S/25S ribosomal RNA [K01982]
- 140011915: large subunit 28S/25S ribosomal RNA [K01982]
- 140011916: large subunit 28S/25S ribosomal RNA [K01982]
- 140011917: large subunit 28S/25S ribosomal RNA [K01982]
- 140011919: large subunit 28S/25S ribosomal RNA [K01982]
- 140011920: large subunit 28S/25S ribosomal RNA [K01982]
- 140011921: large subunit 28S/25S ribosomal RNA [K01982]
- 140011922: large subunit 28S/25S ribosomal RNA [K01982]
- 140011923: large subunit 28S/25S ribosomal RNA [K01982]
- 140011925: large subunit 28S/25S ribosomal RNA [K01982]
- 140011926: large subunit 28S/25S ribosomal RNA [K01982]
- 140011927: large subunit 28S/25S ribosomal RNA [K01982]
- 140011928: large subunit 28S/25S ribosomal RNA [K01982]
- 140011929: large subunit 28S/25S ribosomal RNA [K01982]
- 140011931: large subunit 28S/25S ribosomal RNA [K01982]
- 140011932: large subunit 28S/25S ribosomal RNA [K01982]
- 140011933: large subunit 28S/25S ribosomal RNA [K01982]
- 140011934: large subunit 28S/25S ribosomal RNA [K01982]
- 140011935: large subunit 28S/25S ribosomal RNA [K01982]
- 140011936: large subunit 28S/25S ribosomal RNA [K01982]
- 140011937: large subunit 28S/25S ribosomal RNA [K01982]
- 140011938: large subunit 28S/25S ribosomal RNA [K01982]
- 140011939: large subunit 28S/25S ribosomal RNA [K01982]
- 140011940: large subunit 28S/25S ribosomal RNA [K01982]
- 140011942: large subunit 28S/25S ribosomal RNA [K01982]
- 140011943: large subunit 28S/25S ribosomal RNA [K01982]
- 140011944: large subunit 28S/25S ribosomal RNA [K01982]
- 140011945: large subunit 28S/25S ribosomal RNA [K01982]
- 140011946: large subunit 28S/25S ribosomal RNA [K01982]
- 140011947: large subunit 28S/25S ribosomal RNA [K01982]
- 140011948: large subunit 28S/25S ribosomal RNA [K01982]
- 140011949: large subunit 28S/25S ribosomal RNA [K01982]
- 140011950: large subunit 28S/25S ribosomal RNA [K01982]
- 140011951: large subunit 28S/25S ribosomal RNA [K01982]
- 140011953: large subunit 28S/25S ribosomal RNA [K01982]
- 140011954: large subunit 28S/25S ribosomal RNA [K01982]
- 140011955: large subunit 28S/25S ribosomal RNA [K01982]
- 140011956: large subunit 28S/25S ribosomal RNA [K01982]
- 140011957: large subunit 28S/25S ribosomal RNA [K01982]
- 140011958: large subunit 28S/25S ribosomal RNA [K01982]
- 140011959: large subunit 28S/25S ribosomal RNA [K01982]
- 140011960: large subunit 28S/25S ribosomal RNA [K01982]
- 140011961: large subunit 28S/25S ribosomal RNA [K01982]
- 140011962: large subunit 28S/25S ribosomal RNA [K01982]
- 140011964: large subunit 28S/25S ribosomal RNA [K01982]
- 140011965: large subunit 28S/25S ribosomal RNA [K01982]
- 140011966: large subunit 28S/25S ribosomal RNA [K01982]
- 140011967: large subunit 28S/25S ribosomal RNA [K01982]
- 140011968: large subunit 28S/25S ribosomal RNA [K01982]
- 140011969: large subunit 28S/25S ribosomal RNA [K01982]
- 140011970: large subunit 28S/25S ribosomal RNA [K01982]
- 140011971: large subunit 28S/25S ribosomal RNA [K01982]
- 140011972: large subunit 28S/25S ribosomal RNA [K01982]
- 140011973: large subunit 28S/25S ribosomal RNA [K01982]
- 140011975: large subunit 28S/25S ribosomal RNA [K01982]
- 140011976: large subunit 28S/25S ribosomal RNA [K01982]
- 140011977: large subunit 28S/25S ribosomal RNA [K01982]
- 140011978: large subunit 28S/25S ribosomal RNA [K01982]
- 140011979: large subunit 28S/25S ribosomal RNA [K01982]
- 140011980: large subunit 28S/25S ribosomal RNA [K01982]
- 140011981: large subunit 28S/25S ribosomal RNA [K01982]
- 140011982: large subunit 28S/25S ribosomal RNA [K01982]
- 140011983: large subunit 28S/25S ribosomal RNA [K01982]
- 140011984: large subunit 28S/25S ribosomal RNA [K01982]
- 140011986: large subunit 28S/25S ribosomal RNA [K01982]
- 140011987: large subunit 28S/25S ribosomal RNA [K01982]
- 140011988: large subunit 28S/25S ribosomal RNA [K01982]
- 140011989: large subunit 28S/25S ribosomal RNA [K01982]
- 140011990: large subunit 28S/25S ribosomal RNA [K01982]
- 140011991: large subunit 28S/25S ribosomal RNA [K01982]
- 140011992: large subunit 28S/25S ribosomal RNA [K01982]
- 140011993: large subunit 28S/25S ribosomal RNA [K01982]
- 140011994: large subunit 28S/25S ribosomal RNA [K01982]
- 140011995: large subunit 28S/25S ribosomal RNA [K01982]
- 140011997: large subunit 28S/25S ribosomal RNA [K01982]
- 140011998: large subunit 28S/25S ribosomal RNA [K01982]
- 140011999: large subunit 28S/25S ribosomal RNA [K01982]
- 140012000: large subunit 28S/25S ribosomal RNA [K01982]
- 140012001: large subunit 28S/25S ribosomal RNA [K01982]
- 140012002: large subunit 28S/25S ribosomal RNA [K01982]
- 140012003: large subunit 28S/25S ribosomal RNA [K01982]
- 140012004: large subunit 28S/25S ribosomal RNA [K01982]
- 140012005: large subunit 28S/25S ribosomal RNA [K01982]
- 140012006: large subunit 28S/25S ribosomal RNA [K01982]
- 140012008: large subunit 28S/25S ribosomal RNA [K01982]
- 140012009: large subunit 28S/25S ribosomal RNA [K01982]
- 140012010: large subunit 28S/25S ribosomal RNA [K01982]
- 140012011: large subunit 28S/25S ribosomal RNA [K01982]
- 140012012: large subunit 28S/25S ribosomal RNA [K01982]
- 140012013: large subunit 28S/25S ribosomal RNA [K01982]
- 140012014: large subunit 28S/25S ribosomal RNA [K01982]
- 140012015: large subunit 28S/25S ribosomal RNA [K01982]
- 140012016: large subunit 28S/25S ribosomal RNA [K01982]
- 140012017: large subunit 28S/25S ribosomal RNA [K01982]
- 140012019: large subunit 28S/25S ribosomal RNA [K01982]
- 140012020: large subunit 28S/25S ribosomal RNA [K01982]
- 140012021: large subunit 28S/25S ribosomal RNA [K01982]
- 140012022: large subunit 28S/25S ribosomal RNA [K01982]
- 140012023: large subunit 28S/25S ribosomal RNA [K01982]
- 140012024: large subunit 28S/25S ribosomal RNA [K01982]
- 140012025: large subunit 28S/25S ribosomal RNA [K01982]
- 140012026: large subunit 28S/25S ribosomal RNA [K01982]
- 140012027: large subunit 28S/25S ribosomal RNA [K01982]
- 140012028: large subunit 28S/25S ribosomal RNA [K01982]
- 140012030: large subunit 28S/25S ribosomal RNA [K01982]
- 140012031: large subunit 28S/25S ribosomal RNA [K01982]
- 140012032: large subunit 28S/25S ribosomal RNA [K01982]
- 140012033: large subunit 28S/25S ribosomal RNA [K01982]
- 140012034: large subunit 28S/25S ribosomal RNA [K01982]
- 140012036: large subunit 28S/25S ribosomal RNA [K01982]
- 140012037: large subunit 28S/25S ribosomal RNA [K01982]
- 140012038: large subunit 28S/25S ribosomal RNA [K01982]
- 140012039: large subunit 28S/25S ribosomal RNA [K01982]
- 140012040: large subunit 28S/25S ribosomal RNA [K01982]
- 140012042: large subunit 28S/25S ribosomal RNA [K01982]
- 140012043: large subunit 28S/25S ribosomal RNA [K01982]
- 140012044: large subunit 28S/25S ribosomal RNA [K01982]
- 140012045: large subunit 28S/25S ribosomal RNA [K01982]
- 140012046: large subunit 28S/25S ribosomal RNA [K01982]
- 140012047: large subunit 28S/25S ribosomal RNA [K01982]
- 140012048: large subunit 28S/25S ribosomal RNA [K01982]
- 140012049: large subunit 28S/25S ribosomal RNA [K01982]
- 140012050: large subunit 28S/25S ribosomal RNA [K01982]
- 140012051: large subunit 28S/25S ribosomal RNA [K01982]
- 140012053: large subunit 28S/25S ribosomal RNA [K01982]
- 140012054: large subunit 28S/25S ribosomal RNA [K01982]
- 140012055: large subunit 28S/25S ribosomal RNA [K01982]
- 140012056: large subunit 28S/25S ribosomal RNA [K01982]
- 140012057: large subunit 28S/25S ribosomal RNA [K01982]
- 140012058: large subunit 28S/25S ribosomal RNA [K01982]
- 140012059: large subunit 28S/25S ribosomal RNA [K01982]
- 140012060: large subunit 28S/25S ribosomal RNA [K01982]
- 140012061: large subunit 28S/25S ribosomal RNA [K01982]
- 140012062: large subunit 28S/25S ribosomal RNA [K01982]
- 140012064: large subunit 28S/25S ribosomal RNA [K01982]
- 140012065: large subunit 28S/25S ribosomal RNA [K01982]
- 140012066: large subunit 28S/25S ribosomal RNA [K01982]
- 140012067: large subunit 28S/25S ribosomal RNA [K01982]
- 140012068: large subunit 28S/25S ribosomal RNA [K01982]
- 140012069: large subunit 28S/25S ribosomal RNA [K01982]
- 140012070: large subunit 28S/25S ribosomal RNA [K01982]
- 140012071: large subunit 28S/25S ribosomal RNA [K01982]
- 140012073: large subunit 28S/25S ribosomal RNA [K01982]
- 140012076: large subunit 28S/25S ribosomal RNA [K01982]
- 140012077: large subunit 28S/25S ribosomal RNA [K01982]
- 140012079: large subunit 28S/25S ribosomal RNA [K01982]
- 140012080: large subunit 28S/25S ribosomal RNA [K01982]
- 140012081: large subunit 28S/25S ribosomal RNA [K01982]
- 140012082: large subunit 28S/25S ribosomal RNA [K01982]
- 140012083: large subunit 28S/25S ribosomal RNA [K01982]
- 140012084: large subunit 28S/25S ribosomal RNA [K01982]
- 140012086: large subunit 28S/25S ribosomal RNA [K01982]
- 140013148: large subunit 28S/25S ribosomal RNA [K01982]
- 140013946: large subunit 28S/25S ribosomal RNA [K01982]
- 140013947: large subunit 28S/25S ribosomal RNA [K01982]
- 140014464: large subunit 28S/25S ribosomal RNA [K01982]
- 140014465: large subunit 28S/25S ribosomal RNA [K01982]
- 140027376: large subunit 28S/25S ribosomal RNA [K01982]
- 140027377: large subunit 28S/25S ribosomal RNA [K01982]
- 140027378: large subunit 28S/25S ribosomal RNA [K01982]
- 140027379: large subunit 28S/25S ribosomal RNA [K01982]
- 140027380: large subunit 28S/25S ribosomal RNA [K01982]
- 140027381: large subunit 28S/25S ribosomal RNA [K01982]
- 140027383: large subunit 28S/25S ribosomal RNA [K01982]
- 140027384: large subunit 28S/25S ribosomal RNA [K01982]
- 140027385: large subunit 28S/25S ribosomal RNA [K01982]
- 140027386: large subunit 28S/25S ribosomal RNA [K01982]
- 140027387: large subunit 28S/25S ribosomal RNA [K01982]
- 140027388: large subunit 28S/25S ribosomal RNA [K01982]
- 140027389: large subunit 28S/25S ribosomal RNA [K01982]
- 140027390: large subunit 28S/25S ribosomal RNA [K01982]
- 140027391: large subunit 28S/25S ribosomal RNA [K01982]
- 140027392: large subunit 28S/25S ribosomal RNA [K01982]
- 140027394: large subunit 28S/25S ribosomal RNA [K01982]
- 140027395: large subunit 28S/25S ribosomal RNA [K01982]
- 140027396: large subunit 28S/25S ribosomal RNA [K01982]
- 140027397: large subunit 28S/25S ribosomal RNA [K01982]
- 140027398: large subunit 28S/25S ribosomal RNA [K01982]
- 140027399: large subunit 28S/25S ribosomal RNA [K01982]
- 140027400: large subunit 28S/25S ribosomal RNA [K01982]
- 140027401: large subunit 28S/25S ribosomal RNA [K01982]
- 140027402: large subunit 28S/25S ribosomal RNA [K01982]
- 140027403: large subunit 28S/25S ribosomal RNA [K01982]
- 140027405: large subunit 28S/25S ribosomal RNA [K01982]
- 140027406: large subunit 28S/25S ribosomal RNA [K01982]
- 140027407: large subunit 28S/25S ribosomal RNA [K01982]
- 140027408: large subunit 28S/25S ribosomal RNA [K01982]
- 140027409: large subunit 28S/25S ribosomal RNA [K01982]
- 140027410: large subunit 28S/25S ribosomal RNA [K01982]
- 140027411: large subunit 28S/25S ribosomal RNA [K01982]
- 140027412: large subunit 28S/25S ribosomal RNA [K01982]
- 140027413: large subunit 28S/25S ribosomal RNA [K01982]
- 140027414: large subunit 28S/25S ribosomal RNA [K01982]
- 140027416: large subunit 28S/25S ribosomal RNA [K01982]
- 140027417: large subunit 28S/25S ribosomal RNA [K01982]
- 140027418: large subunit 28S/25S ribosomal RNA [K01982]
- 140027419: large subunit 28S/25S ribosomal RNA [K01982]
- 140027420: large subunit 28S/25S ribosomal RNA [K01982]
- 140027421: large subunit 28S/25S ribosomal RNA [K01982]
- 140027422: large subunit 28S/25S ribosomal RNA [K01982]
- 140027423: large subunit 28S/25S ribosomal RNA [K01982]
- 140027424: large subunit 28S/25S ribosomal RNA [K01982]
- 140027425: large subunit 28S/25S ribosomal RNA [K01982]
- 140027427: large subunit 28S/25S ribosomal RNA [K01982]
- 140027428: large subunit 28S/25S ribosomal RNA [K01982]
- 140027429: large subunit 28S/25S ribosomal RNA [K01982]
- 140027430: large subunit 28S/25S ribosomal RNA [K01982]
- 140027431: large subunit 28S/25S ribosomal RNA [K01982]
- 140027432: large subunit 28S/25S ribosomal RNA [K01982]
- 140027433: large subunit 28S/25S ribosomal RNA [K01982]
- 140027434: large subunit 28S/25S ribosomal RNA [K01982]
- 140027435: large subunit 28S/25S ribosomal RNA [K01982]
- 140027436: large subunit 28S/25S ribosomal RNA [K01982]
- 140027438: large subunit 28S/25S ribosomal RNA [K01982]
- 140027439: large subunit 28S/25S ribosomal RNA [K01982]
- 140027440: large subunit 28S/25S ribosomal RNA [K01982]
- 140027441: large subunit 28S/25S ribosomal RNA [K01982]
- 140027442: large subunit 28S/25S ribosomal RNA [K01982]
- 140027443: large subunit 28S/25S ribosomal RNA [K01982]
- 140027444: large subunit 28S/25S ribosomal RNA [K01982]
- 140027445: large subunit 28S/25S ribosomal RNA [K01982]
- 140027446: large subunit 28S/25S ribosomal RNA [K01982]
- 140027447: large subunit 28S/25S ribosomal RNA [K01982]
- 140027449: large subunit 28S/25S ribosomal RNA [K01982]
- 140027450: large subunit 28S/25S ribosomal RNA [K01982]
- 140027451: large subunit 28S/25S ribosomal RNA [K01982]
- 140027452: large subunit 28S/25S ribosomal RNA [K01982]
- 140027453: large subunit 28S/25S ribosomal RNA [K01982]
- 140027455: large subunit 28S/25S ribosomal RNA [K01982]
- 140027456: large subunit 28S/25S ribosomal RNA [K01982]
- 140027457: large subunit 28S/25S ribosomal RNA [K01982]
- 140027458: large subunit 28S/25S ribosomal RNA [K01982]
- 140027459: large subunit 28S/25S ribosomal RNA [K01982]
- 140027461: large subunit 28S/25S ribosomal RNA [K01982]
- 140027462: large subunit 28S/25S ribosomal RNA [K01982]
- 140027463: large subunit 28S/25S ribosomal RNA [K01982]
- 140027464: large subunit 28S/25S ribosomal RNA [K01982]
- 140027465: large subunit 28S/25S ribosomal RNA [K01982]
- 140027466: large subunit 28S/25S ribosomal RNA [K01982]
- 140027467: large subunit 28S/25S ribosomal RNA [K01982]
- 140027468: large subunit 28S/25S ribosomal RNA [K01982]
- 140027469: large subunit 28S/25S ribosomal RNA [K01982]
- 140027470: large subunit 28S/25S ribosomal RNA [K01982]
- 140027472: large subunit 28S/25S ribosomal RNA [K01982]
- 140027473: large subunit 28S/25S ribosomal RNA [K01982]
- 140027474: large subunit 28S/25S ribosomal RNA [K01982]
- 140027475: large subunit 28S/25S ribosomal RNA [K01982]
- 140027476: large subunit 28S/25S ribosomal RNA [K01982]
- 140027477: large subunit 28S/25S ribosomal RNA [K01982]
- 140027478: large subunit 28S/25S ribosomal RNA [K01982]
- 140027479: large subunit 28S/25S ribosomal RNA [K01982]
- 140027480: large subunit 28S/25S ribosomal RNA [K01982]
- 140027481: large subunit 28S/25S ribosomal RNA [K01982]
- 140027483: large subunit 28S/25S ribosomal RNA [K01982]
- 140027484: large subunit 28S/25S ribosomal RNA [K01982]
- 140027485: large subunit 28S/25S ribosomal RNA [K01982]
- 140027486: large subunit 28S/25S ribosomal RNA [K01982]
- 140027487: large subunit 28S/25S ribosomal RNA [K01982]
- 140027488: large subunit 28S/25S ribosomal RNA [K01982]
- 140027489: large subunit 28S/25S ribosomal RNA [K01982]
- 140027490: large subunit 28S/25S ribosomal RNA [K01982]
- 140027491: large subunit 28S/25S ribosomal RNA [K01982]
- 140027492: large subunit 28S/25S ribosomal RNA [K01982]
- 140027494: large subunit 28S/25S ribosomal RNA [K01982]
- 140027495: large subunit 28S/25S ribosomal RNA [K01982]
- 140027496: large subunit 28S/25S ribosomal RNA [K01982]
- 140027497: large subunit 28S/25S ribosomal RNA [K01982]
- 140027498: large subunit 28S/25S ribosomal RNA [K01982]
- 140027499: large subunit 28S/25S ribosomal RNA [K01982]
- 140027500: large subunit 28S/25S ribosomal RNA [K01982]
- 140027501: large subunit 28S/25S ribosomal RNA [K01982]
- 140027502: large subunit 28S/25S ribosomal RNA [K01982]
- 140027503: large subunit 28S/25S ribosomal RNA [K01982]
- 140027505: large subunit 28S/25S ribosomal RNA [K01982]
- 140027506: large subunit 28S/25S ribosomal RNA [K01982]
- 140027507: large subunit 28S/25S ribosomal RNA [K01982]
- 140027508: large subunit 28S/25S ribosomal RNA [K01982]
- 140027509: large subunit 28S/25S ribosomal RNA [K01982]
- 140027510: large subunit 28S/25S ribosomal RNA [K01982]
- 140027511: large subunit 28S/25S ribosomal RNA [K01982]
- 140027512: large subunit 28S/25S ribosomal RNA [K01982]
- 140027513: large subunit 28S/25S ribosomal RNA [K01982]
- 140027514: large subunit 28S/25S ribosomal RNA [K01982]
- 140027516: large subunit 28S/25S ribosomal RNA [K01982]
- 140027517: large subunit 28S/25S ribosomal RNA [K01982]
- 140027518: large subunit 28S/25S ribosomal RNA [K01982]
- 140027519: large subunit 28S/25S ribosomal RNA [K01982]
- 140027520: large subunit 28S/25S ribosomal RNA [K01982]
- 140027521: large subunit 28S/25S ribosomal RNA [K01982]
- 140027522: large subunit 28S/25S ribosomal RNA [K01982]
- 140027523: large subunit 28S/25S ribosomal RNA [K01982]
- 140027524: large subunit 28S/25S ribosomal RNA [K01982]
- 140027525: large subunit 28S/25S ribosomal RNA [K01982]
- 140027527: large subunit 28S/25S ribosomal RNA [K01982]
- 140027528: large subunit 28S/25S ribosomal RNA [K01982]
- 140027529: large subunit 28S/25S ribosomal RNA [K01982]
- 140027530: large subunit 28S/25S ribosomal RNA [K01982]
- 140027531: large subunit 28S/25S ribosomal RNA [K01982]
- 140027532: large subunit 28S/25S ribosomal RNA [K01982]
- 140027533: large subunit 28S/25S ribosomal RNA [K01982]
- 140027534: large subunit 28S/25S ribosomal RNA [K01982]
- 140027535: large subunit 28S/25S ribosomal RNA [K01982]
- 140027536: large subunit 28S/25S ribosomal RNA [K01982]
- 140027538: large subunit 28S/25S ribosomal RNA [K01982]
- 140027539: large subunit 28S/25S ribosomal RNA [K01982]
- 140027540: large subunit 28S/25S ribosomal RNA [K01982]
- 140027541: large subunit 28S/25S ribosomal RNA [K01982]
- 140027542: large subunit 28S/25S ribosomal RNA [K01982]
- 140027543: large subunit 28S/25S ribosomal RNA [K01982]
- 140027544: large subunit 28S/25S ribosomal RNA [K01982]
- 140027545: large subunit 28S/25S ribosomal RNA [K01982]
- 140027546: large subunit 28S/25S ribosomal RNA [K01982]
- 140027547: large subunit 28S/25S ribosomal RNA [K01982]
- 140027549: large subunit 28S/25S ribosomal RNA [K01982]
- 140027550: large subunit 28S/25S ribosomal RNA [K01982]
- 140027551: large subunit 28S/25S ribosomal RNA [K01982]
- 140027552: large subunit 28S/25S ribosomal RNA [K01982]
- 140027553: large subunit 28S/25S ribosomal RNA [K01982]
- 140027554: large subunit 28S/25S ribosomal RNA [K01982]
- 140027555: large subunit 28S/25S ribosomal RNA [K01982]
- 140027556: large subunit 28S/25S ribosomal RNA [K01982]
- 140027557: large subunit 28S/25S ribosomal RNA [K01982]
- 140027558: large subunit 28S/25S ribosomal RNA [K01982]
- 140027560: large subunit 28S/25S ribosomal RNA [K01982]
- 140027561: large subunit 28S/25S ribosomal RNA [K01982]
- 140027562: large subunit 28S/25S ribosomal RNA [K01982]
- 140027563: large subunit 28S/25S ribosomal RNA [K01982]
- 140027564: large subunit 28S/25S ribosomal RNA [K01982]
- 140027566: large subunit 28S/25S ribosomal RNA [K01982]
- 140027567: large subunit 28S/25S ribosomal RNA [K01982]
- 140027568: large subunit 28S/25S ribosomal RNA [K01982]
- 140027569: large subunit 28S/25S ribosomal RNA [K01982]
- 140027570: large subunit 28S/25S ribosomal RNA [K01982]
- 140027572: large subunit 28S/25S ribosomal RNA [K01982]
- 140027573: large subunit 28S/25S ribosomal RNA [K01982]
- 140027574: large subunit 28S/25S ribosomal RNA [K01982]
- 140027575: large subunit 28S/25S ribosomal RNA [K01982]
- 140027576: large subunit 28S/25S ribosomal RNA [K01982]
- 140027577: large subunit 28S/25S ribosomal RNA [K01982]
- 140027578: large subunit 28S/25S ribosomal RNA [K01982]
- 140027579: large subunit 28S/25S ribosomal RNA [K01982]
- 140027580: large subunit 28S/25S ribosomal RNA [K01982]
- 140027581: large subunit 28S/25S ribosomal RNA [K01982]
- 140027583: large subunit 28S/25S ribosomal RNA [K01982]
- 140027584: large subunit 28S/25S ribosomal RNA [K01982]
- 140027585: large subunit 28S/25S ribosomal RNA [K01982]
- 140027586: large subunit 28S/25S ribosomal RNA [K01982]
- 140027587: large subunit 28S/25S ribosomal RNA [K01982]
- 140027588: large subunit 28S/25S ribosomal RNA [K01982]
- 140027589: large subunit 28S/25S ribosomal RNA [K01982]
- 140027590: large subunit 28S/25S ribosomal RNA [K01982]
- 140027591: large subunit 28S/25S ribosomal RNA [K01982]
- 140027592: large subunit 28S/25S ribosomal RNA [K01982]
- 140027594: large subunit 28S/25S ribosomal RNA [K01982]
- 140027595: large subunit 28S/25S ribosomal RNA [K01982]
- 140027596: large subunit 28S/25S ribosomal RNA [K01982]
- 140027597: large subunit 28S/25S ribosomal RNA [K01982]
- 140027598: large subunit 28S/25S ribosomal RNA [K01982]
- 140027599: large subunit 28S/25S ribosomal RNA [K01982]
- 140027600: large subunit 28S/25S ribosomal RNA [K01982]
- 140027601: large subunit 28S/25S ribosomal RNA [K01982]
- 140027602: large subunit 28S/25S ribosomal RNA [K01982]
- 140027603: large subunit 28S/25S ribosomal RNA [K01982]
- 140027605: large subunit 28S/25S ribosomal RNA [K01982]
- 140027606: large subunit 28S/25S ribosomal RNA [K01982]
- 140027607: large subunit 28S/25S ribosomal RNA [K01982]
- 140027608: large subunit 28S/25S ribosomal RNA [K01982]
- 140027609: large subunit 28S/25S ribosomal RNA [K01982]
- 140027610: large subunit 28S/25S ribosomal RNA [K01982]
- 140027611: large subunit 28S/25S ribosomal RNA [K01982]
- 140027612: large subunit 28S/25S ribosomal RNA [K01982]
- 140027613: large subunit 28S/25S ribosomal RNA [K01982]
- 140027614: large subunit 28S/25S ribosomal RNA [K01982]
- 140027616: large subunit 28S/25S ribosomal RNA [K01982]
- 140027617: large subunit 28S/25S ribosomal RNA [K01982]
- 140027618: large subunit 28S/25S ribosomal RNA [K01982]
- 140027619: large subunit 28S/25S ribosomal RNA [K01982]
- 140027620: large subunit 28S/25S ribosomal RNA [K01982]
- 140027622: large subunit 28S/25S ribosomal RNA [K01982]
- 140027623: large subunit 28S/25S ribosomal RNA [K01982]
- 140027624: large subunit 28S/25S ribosomal RNA [K01982]
- 140027625: large subunit 28S/25S ribosomal RNA [K01982]
- 140027626: large subunit 28S/25S ribosomal RNA [K01982]
- 140027628: large subunit 28S/25S ribosomal RNA [K01982]
- 140027629: large subunit 28S/25S ribosomal RNA [K01982]
- 140027630: large subunit 28S/25S ribosomal RNA [K01982]
- 140027631: large subunit 28S/25S ribosomal RNA [K01982]
- 140027632: large subunit 28S/25S ribosomal RNA [K01982]
- 140027633: large subunit 28S/25S ribosomal RNA [K01982]
- 140027634: large subunit 28S/25S ribosomal RNA [K01982]
- 140027635: large subunit 28S/25S ribosomal RNA [K01982]
- 140027636: large subunit 28S/25S ribosomal RNA [K01982]
- 140027637: large subunit 28S/25S ribosomal RNA [K01982]
- 140027639: large subunit 28S/25S ribosomal RNA [K01982]
- 140027640: large subunit 28S/25S ribosomal RNA [K01982]
- 140027641: large subunit 28S/25S ribosomal RNA [K01982]
- 140027642: large subunit 28S/25S ribosomal RNA [K01982]
- 140027643: large subunit 28S/25S ribosomal RNA [K01982]
- 140027644: large subunit 28S/25S ribosomal RNA [K01982]
- 140027645: large subunit 28S/25S ribosomal RNA [K01982]
- 140027646: large subunit 28S/25S ribosomal RNA [K01982]
- 140027647: large subunit 28S/25S ribosomal RNA [K01982]
- 140027648: large subunit 28S/25S ribosomal RNA [K01982]
- 140027650: large subunit 28S/25S ribosomal RNA [K01982]
- 140027651: large subunit 28S/25S ribosomal RNA [K01982]
- 140027652: large subunit 28S/25S ribosomal RNA [K01982]
- 140027653: large subunit 28S/25S ribosomal RNA [K01982]
- 140027654: large subunit 28S/25S ribosomal RNA [K01982]
- 140027655: large subunit 28S/25S ribosomal RNA [K01982]
- 140027656: large subunit 28S/25S ribosomal RNA [K01982]
- 140027657: large subunit 28S/25S ribosomal RNA [K01982]
- 140027659: large subunit 28S/25S ribosomal RNA [K01982]
- 140027660: large subunit 28S/25S ribosomal RNA [K01982]
- 140027662: large subunit 28S/25S ribosomal RNA [K01982]
- 140027663: large subunit 28S/25S ribosomal RNA [K01982]
- 140027664: large subunit 28S/25S ribosomal RNA [K01982]
- 140027665: large subunit 28S/25S ribosomal RNA [K01982]
- 140027666: large subunit 28S/25S ribosomal RNA [K01982]
- 140027667: large subunit 28S/25S ribosomal RNA [K01982]
- 140027668: large subunit 28S/25S ribosomal RNA [K01982]
- 140027669: large subunit 28S/25S ribosomal RNA [K01982]
- 140027670: large subunit 28S/25S ribosomal RNA [K01982]
- 140027671: large subunit 28S/25S ribosomal RNA [K01982]
- 140027673: large subunit 28S/25S ribosomal RNA [K01982]
- 140027674: large subunit 28S/25S ribosomal RNA [K01982]
- 140027675: large subunit 28S/25S ribosomal RNA [K01982]
- 140027676: large subunit 28S/25S ribosomal RNA [K01982]
- 140027677: large subunit 28S/25S ribosomal RNA [K01982]
- 140027679: large subunit 28S/25S ribosomal RNA [K01982]
- 140027680: large subunit 28S/25S ribosomal RNA [K01982]
- 140027681: large subunit 28S/25S ribosomal RNA [K01982]
- 140027682: large subunit 28S/25S ribosomal RNA [K01982]
- 140027683: large subunit 28S/25S ribosomal RNA [K01982]
- 140027685: large subunit 28S/25S ribosomal RNA [K01982]
- 140027686: large subunit 28S/25S ribosomal RNA [K01982]
- 140027687: large subunit 28S/25S ribosomal RNA [K01982]
- 140027688: large subunit 28S/25S ribosomal RNA [K01982]
